AGORA2 Streptococcus salivarius DSM 20560: Glycerophospholipid metabolism
Organism: Streptococcus salivarius DSM 20560
113 reactions and 13 genes.

1. 14-methyl-hexa-decanoyl-ACP[acyl-carrier-protein] transferase (AIHPDCOATA), EC 2.3.1.180
   14-methyl-hexa-decanoyl-ACP + CoA <=> acyl carrier protein + fa12coa,Anteiso-C17:0 CoA Anteisoheptadecanoyl-CoA  (cytosol)
   Genes: BUB10_RS09010

2. 2-methylbutanoyl-CoA[acyl-carrier-protein] transferase (2MBCOATA), EC 2.3.1.180
   2-methylbutanoyl-CoA(4-) + acyl carrier protein <=> 2-methylbutanoyl-ACP,2-methylbutyryl-ACP + CoA  (cytosol)
   Genes: BUB10_RS09010

3. 12-methyl-tetra-decanoyl-ACP[acyl-carrier-protein] transferase (AIPDCOATA), EC 2.3.1.180
   12-methyl-tetra-decanoyl-ACP + CoA <=> acyl carrier protein + fa4coa,Anteiso-C15:0 CoA Anteisopentadecanoyl-CoA  (cytosol)
   Genes: BUB10_RS09010

4. 2-methylpropionyl-CoA[acyl-carrier-protein] transferase (IBCOATA), EC 2.3.1.180
   acyl carrier protein + isobutyryl-CoA(4-) <=> 2-methylpropionyl-ACP,isobutyryl-ACP + CoA  (cytosol)
   Genes: BUB10_RS09010

5. 14-methyl-pentadecanoyl-ACP[acyl-carrier-protein] transferase (IHDCOATA), EC 2.3.1.180
   14-methyl-pentadecanoyl-ACP + CoA <=> acyl carrier protein + fa6coa,Iso-C16:0 CoA Isohexadecanoyl-CoA  (cytosol)
   Genes: BUB10_RS09010

6. 15-methyl-hexa-decanoyl-ACP[acyl-carrier-protein] transferase (IHPDCOATA), EC 2.3.1.180
   15-methyl-hexa-decanoyl-ACP + CoA <=> acyl carrier protein + fa11coa, Iso-C17:0 CoA Isoheptadecanoyl-CoA  (cytosol)
   Genes: BUB10_RS09010

7. 13-methyl-tetra-decanoyl-ACP[acyl-carrier-protein] transferase (IPDCOATA), EC 2.3.1.180
   13-methyl-tetra-decanoyl-ACP + CoA <=> acyl carrier protein + fa3coa,Iso-C15:0 CoA Isopentadecanoyl-CoA  (cytosol)
   Genes: BUB10_RS09010

8. 12-methyl-tridecanoyl-ACP[acyl-carrier-protein] transferase (ITDCOATA), EC 2.3.1.180
   12-methyl-tridecanoyl-ACP + CoA <=> acyl carrier protein + fa1coa,Iso-C14:0 CoA Isotetradecanoyl-CoA  (cytosol)
   Genes: BUB10_RS09010

9. 3-methylbutanoyl-CoA[acyl-carrier-protein] transferase (IVCOATA), EC 2.3.1.180
   acyl carrier protein + Isovaleryl-CoA <=> 3-methylbutanoyl-ACP,isovaleryl-ACP + CoA  (cytosol)
   Genes: BUB10_RS09010

10. hexadecanoyl-ACP[acyl-carrier-protein] transferase (PMTCOATA), EC 2.3.1.180
   CoA + Palmitoyl-ACP (n-C16:0ACP) <=> acyl carrier protein + Palmitoyl-CoA (n-C16:0CoA)  (cytosol)
   Genes: BUB10_RS09010

11. stearyl-ACP[acyl-carrier-protein] transferase (STCOATA), EC 2.3.1.180
   CoA + Octadecanoyl-ACP (n-C18:0ACP) <=> acyl carrier protein + Stearoyl-CoA (n-C18:0CoA)  (cytosol)
   Genes: BUB10_RS09010

12. tetradecanoyl-ACP[acyl-carrier-protein] transferase (TDCOATA), EC 2.3.1.180
   CoA + Myristoyl-ACP (n-C14:0ACP) <=> acyl carrier protein + Tetradecanoyl-CoA (n-C14:0CoA)  (cytosol)
   Genes: BUB10_RS09010

13. myristoyl-1-acylglycerol-3-phosphate O-acyltransferase (ACOAAGPAT140), EC 2.3.1.51
   1-tetradecanoyl-sn-glycerol 3-phosphate + Tetradecanoyl-CoA (n-C14:0CoA) => CoA + 1,2-ditetradecanoyl-sn-glycerol 3-phosphate  (cytosol)
   Genes: BUB10_RS04110

14. CDP-diacylglycerol synthetase (n-C14:0) (DASYN140), EC 2.7.7.41
   CTP + H+ + 1,2-ditetradecanoyl-sn-glycerol 3-phosphate => CDP-1,2-ditetradecanoylglycerol + Diphosphate  (cytosol)
   Genes: BUB10_RS08155

15. Phosphatidylglycerol synthase (n-C14:0) (PGSA140), EC 2.7.8.5
   CDP-1,2-ditetradecanoylglycerol + Glycerol 3-phosphate => CMP + H+ + Phosphatidylglycerophosphate (ditetradecanoyl, n-C14:0)  (cytosol)
   Genes: BUB10_RS06535

16. phosphatidylglycerol phosphate phosphatase (n-C14:0) (PGPP140), EC 3.1.3.27
   H2O + Phosphatidylglycerophosphate (ditetradecanoyl, n-C14:0) => Phosphatidylglycerol (ditetradecanoyl, n-C14:0) + phosphate  (cytosol)
   Genes: BUB10_RS08080

17. myristoyl-cardiolipin synthase (CLPNS140), EC 2.7.8.-
   2 Phosphatidylglycerol (ditetradecanoyl, n-C14:0) <=> cardiolipin (tetratetradecanoyl, n-C14:0) + Glycerol  (cytosol)
   Genes: BUB10_RS00750 or BUB10_RS00760

18. palmitoyl-cardiolipin synthase (CLPNS160), EC 2.7.8.-
   2 Phosphatidylglycerol (dihexadecanoyl, n-C16:0) <=> cardiolipin (tetrahexadecanoyl, n-C16:0) + Glycerol  (cytosol)
   Genes: BUB10_RS00760 or BUB10_RS00750

19. stearoyl-cardiolipin synthase (CLPNS180), EC 2.7.8.-
   2 Phosphatidylglycerol (dioctadecanoyl, n-C18:0) <=> cardiolipin (tetraoctadecanoyl, n-C18:0) + Glycerol  (cytosol)
   Genes: BUB10_RS00750 or BUB10_RS00760

20. anteisopentadecanoyl-cardiolipin synthase (CLPNSAI15), EC 2.7.8.-
   2 Phosphatidylglycerol (12-methyl-tetradecanoyl, anteiso-C15) <=> cardiolipin (12-methyl-tetradecanoyl, anteiso-C15) + Glycerol  (cytosol)
   Genes: BUB10_RS00750 or BUB10_RS00760

21. anteisoheptadecanoyl-cardiolipin synthase (CLPNSAI17), EC 2.7.8.-
   2 Phosphatidylglycerol (14-methyl-hexadecanoyl, anteiso-C17) <=> cardiolipin (14-methyl-hexadecanoyl, anteiso-C17) + Glycerol  (cytosol)
   Genes: BUB10_RS00760 or BUB10_RS00750

22. isotetradecanoyl-cardiolipin synthase (CLPNSI14), EC 2.7.8.-
   2 Phosphatidylglycerol (12-methyltridecanoyl, iso-C14) <=> cardiolipin (12-methyl-tridecanoyl, iso-C14) + Glycerol  (cytosol)
   Genes: BUB10_RS00760 or BUB10_RS00750

23. isopentadecanoyl-cardiolipin synthase (CLPNSI15), EC 2.7.8.-
   2 Phosphatidylglycerol (13-methyltetradecanoyl, iso-C15) <=> cardiolipin (13-methyl-tetradecanoyl, iso-C15) + Glycerol  (cytosol)
   Genes: BUB10_RS00750 or BUB10_RS00760

24. isohexadecanoyl-cardiolipin synthase (CLPNSI16), EC 2.7.8.-
   2 Phosphatidylglycerol (14-methylpentadecanoyl, iso-C16) <=> cardiolipin (14-methyl-pentadecanoyl, iso-C16) + Glycerol  (cytosol)
   Genes: BUB10_RS00750 or BUB10_RS00760

25. isoheptadecanoyl-cardiolipin synthase (CLPNSI17), EC 2.7.8.-
   2 Phosphatidylglycerol (15-methyl-hexadecanoyl, iso-C17) <=> cardiolipin (15-methyl-hexadecanoyl, iso-C17) + Glycerol  (cytosol)
   Genes: BUB10_RS00750 or BUB10_RS00760

26. Glycerol dehydrogenase (GLYCDx), EC 1.1.1.6
   Glycerol + NAD+ => glycerone + H+ + NADH  (cytosol)
   Genes: BUB10_RS00175

27. stearoyl-1-acylglycerol-3-phosphate O-acyltransferase (ACOAAGPAT180), EC 2.3.1.51
   1-octadecanoyl-sn-glycerol 3-phosphate + Stearoyl-CoA (n-C18:0CoA) => CoA + 1,2-dioctadecanoyl-sn-glycerol 3-phosphate  (cytosol)
   Genes: BUB10_RS04110

28. CDP-diacylglycerol synthetase (n-C18:0) (DASYN180), EC 2.7.7.41
   CTP + H+ + 1,2-dioctadecanoyl-sn-glycerol 3-phosphate => CDP-1,2-dioctadecanoylglycerol + Diphosphate  (cytosol)
   Genes: BUB10_RS08155

29. Phosphatidylglycerol synthase (n-C18:0) (PGSA180), EC 2.7.8.5
   CDP-1,2-dioctadecanoylglycerol + Glycerol 3-phosphate => CMP + H+ + Phosphatidylglycerophosphate (dioctadecanoyl, n-C18:0)  (cytosol)
   Genes: BUB10_RS06535

30. phosphatidylglycerol phosphate phosphatase (n-C18:0) (PGPP180), EC 3.1.3.27
   H2O + Phosphatidylglycerophosphate (dioctadecanoyl, n-C18:0) => Phosphatidylglycerol (dioctadecanoyl, n-C18:0) + phosphate  (cytosol)
   Genes: BUB10_RS08080

31. Phosphatidylserine syntase (n-C18:0) (PSSA180), EC 2.7.8.8
   CDP-1,2-dioctadecanoylglycerol + L-serine => CMP + H+ + phosphatidylserine (dioctadecanoyl, n-C18:0)  (cytosol)

32. Phosphatidylserine decarboxylase (n-C18:0) (PSD180), EC 4.1.1.65
   H+ + phosphatidylserine (dioctadecanoyl, n-C18:0) => CO2 + phosphatidylethanolamine (dioctadecanoyl, n-C18:0)  (cytosol)

33. palmitoyl-1-acylglycerol-3-phosphate O-acyltransferase (ACOAAGPAT160), EC 2.3.1.51
   1-hexadecanoyl-sn-glycerol 3-phosphate + Palmitoyl-CoA (n-C16:0CoA) => CoA + 1,2-dihexadecanoyl-sn-glycerol 3-phosphate  (cytosol)
   Genes: BUB10_RS04110

34. CDP-diacylglycerol synthetase (n-C16:0) (DASYN160), EC 2.7.7.41
   CTP + H+ + 1,2-dihexadecanoyl-sn-glycerol 3-phosphate => CDP-1,2-dihexadecanoylglycerol + Diphosphate  (cytosol)
   Genes: BUB10_RS08155

35. Phosphatidylglycerol synthase (n-C16:0) (PGSA160), EC 2.7.8.5
   CDP-1,2-dihexadecanoylglycerol + Glycerol 3-phosphate => CMP + H+ + Phosphatidylglycerophosphate (dihexadecanoyl, n-C16:0)  (cytosol)
   Genes: BUB10_RS06535

36. phosphatidylglycerol phosphate phosphatase (n-C16:0) (PGPP160), EC 3.1.3.27
   H2O + Phosphatidylglycerophosphate (dihexadecanoyl, n-C16:0) => Phosphatidylglycerol (dihexadecanoyl, n-C16:0) + phosphate  (cytosol)
   Genes: BUB10_RS08080

37. isotetradecanoyl-1-acylglycerol-3-phosphate O-acyltransferase (ACOAAGPATI14), EC 2.3.1.51
   1-isotetradecanoyl-sn-glycerol 3-phosphate (12-methyl-tridecanoyl, iso-C14) + fa1coa,Iso-C14:0 CoA Isotetradecanoyl-CoA => CoA + H+ + 1,2-diisotetradecanoyl-sn-glycerol 3-phosphate (12-methyl-tridecanoyl, iso-C14)  (cytosol)
   Genes: BUB10_RS04110

38. isotetradecanoyl-phosphatidate cytidylyltransferase (DASYNI14), EC 2.7.7.41
   CTP + H+ + 1,2-diisotetradecanoyl-sn-glycerol 3-phosphate (12-methyl-tridecanoyl, iso-C14) => CDP-1,2-diisotetradecanoylglycerol (12-methyl-tridecanoyl, iso-C14) + Diphosphate  (cytosol)
   Genes: BUB10_RS08155

39. isotetradecanoyl-CDPdiacylglycerolsn-glycerol-3-phosphate 3-phosphatidyltransferase (PGSAI14), EC 2.7.8.5
   CDP-1,2-diisotetradecanoylglycerol (12-methyl-tridecanoyl, iso-C14) + Glycerol 3-phosphate => CMP + H+ + Phosphatidylglycerophosphate (12-methyltridecanoyl, iso-C14)  (cytosol)
   Genes: BUB10_RS06535

40. isotetradecanoyl-Phosphatidylglycerophosphate phosphohydrolase (PGPPI14), EC 3.1.3.27
   H2O + Phosphatidylglycerophosphate (12-methyltridecanoyl, iso-C14) => Phosphatidylglycerol (12-methyltridecanoyl, iso-C14) + phosphate  (cytosol)
   Genes: BUB10_RS08080

41. isotetradecanoyl-glycerol-3-phosphate O-acyltransferase (G3PATI14), EC 2.3.1.15
   Glycerol 3-phosphate + H+ + fa1coa,Iso-C14:0 CoA Isotetradecanoyl-CoA => 1-isotetradecanoyl-sn-glycerol 3-phosphate (12-methyl-tridecanoyl, iso-C14) + CoA  (cytosol)
   Genes: BUB10_RS05755 and BUB10_RS09905

42. isopentadecanoyl-1-acylglycerol-3-phosphate O-acyltransferase (ACOAAGPATI15), EC 2.3.1.51
   1-isopentadecanoyl-sn-glycerol 3-phosphate (13-methyl-tetradecanoyl, iso-C15) + fa3coa,Iso-C15:0 CoA Isopentadecanoyl-CoA => CoA + H+ + 1,2-diisopentadecanoyl-sn-glycerol 3-phosphate (13-methyl-tetradecanoyl, iso-C15)  (cytosol)
   Genes: BUB10_RS04110

43. isopentadecanoyl-phosphatidate cytidylyltransferase (DASYNI15), EC 2.7.7.41
   CTP + H+ + 1,2-diisopentadecanoyl-sn-glycerol 3-phosphate (13-methyl-tetradecanoyl, iso-C15) => CDP-1,2-diisopentadecanoylglycerol (13-methyl-tetradecanoyl, iso-C15) + Diphosphate  (cytosol)
   Genes: BUB10_RS08155

44. isopentadecanoyl-CDPdiacylglycerolsn-glycerol-3-phosphate 3-phosphatidyltransferase (PGSAI15), EC 2.7.8.5
   CDP-1,2-diisopentadecanoylglycerol (13-methyl-tetradecanoyl, iso-C15) + Glycerol 3-phosphate => CMP + H+ + Phosphatidylglycerophosphate (13-methyltetradecanoyl, iso-C15)  (cytosol)
   Genes: BUB10_RS06535

45. isopentadecanoyl-Phosphatidylglycerophosphate phosphohydrolase (PGPPI15), EC 3.1.3.27
   H2O + Phosphatidylglycerophosphate (13-methyltetradecanoyl, iso-C15) => Phosphatidylglycerol (13-methyltetradecanoyl, iso-C15) + phosphate  (cytosol)
   Genes: BUB10_RS08080

46. isopentadecanoyl-glycerol-3-phosphate O-acyltransferase (G3PATI15), EC 2.3.1.15
   Glycerol 3-phosphate + H+ + fa3coa,Iso-C15:0 CoA Isopentadecanoyl-CoA => 1-isopentadecanoyl-sn-glycerol 3-phosphate (13-methyl-tetradecanoyl, iso-C15) + CoA  (cytosol)
   Genes: BUB10_RS09905 and BUB10_RS05755

47. isoheptadecanoyl-1-acylglycerol-3-phosphate O-acyltransferase (ACOAAGPATI17), EC 2.3.1.51
   1-isoheptadecanoyl-sn-glycerol 3-phosphate (15-methyl-hexadecanoyl, iso-C17) + fa11coa, Iso-C17:0 CoA Isoheptadecanoyl-CoA => CoA + 1,2-diisoheptadecanoyl-sn-glycerol 3-phosphate (15-methyl-hexadecanoyl, iso-C17)  (cytosol)
   Genes: BUB10_RS04110

48. isoheptadecanoyl-phosphatidate cytidylyltransferase (DASYNI17), EC 2.7.7.41
   CTP + H+ + 1,2-diisoheptadecanoyl-sn-glycerol 3-phosphate (15-methyl-hexadecanoyl, iso-C17) => CDP-1,2-diisoheptadecanoylglycerol (15-methyl-hexadecanoyl, iso-C17) + Diphosphate  (cytosol)
   Genes: BUB10_RS08155

49. isoheptadecanoyl-CDPdiacylglycerolsn-glycerol-3-phosphate 3-phosphatidyltransferase (PGSAI17), EC 2.7.8.5
   CDP-1,2-diisoheptadecanoylglycerol (15-methyl-hexadecanoyl, iso-C17) + Glycerol 3-phosphate => CMP + H+ + Phosphatidylglycerophosphate (15-methyl-hexadecanoyl, iso-C17)  (cytosol)
   Genes: BUB10_RS06535

50. isoheptadecanoyl-Phosphatidylglycerophosphate phosphohydrolase (PGPPI17), EC 3.1.3.27
   H2O + Phosphatidylglycerophosphate (15-methyl-hexadecanoyl, iso-C17) => Phosphatidylglycerol (15-methyl-hexadecanoyl, iso-C17) + phosphate  (cytosol)
   Genes: BUB10_RS08080

51. isoheptadecanoyl-CDPdiacylglycerol-serine O-phosphatidyltransferase (PSSAI17), EC 2.7.8.8
   CDP-1,2-diisoheptadecanoylglycerol (15-methyl-hexadecanoyl, iso-C17) + L-serine => CMP + H+ + Phosphatidylserine (15-methyl-hexadecanoyl, iso-C17)  (cytosol)

52. isoheptadecanoyl-phosphatidylserine decarboxylase (PSDI17), EC 4.1.1.65
   H+ + Phosphatidylserine (15-methyl-hexadecanoyl, iso-C17) => CO2 + Phosphatidylethanolamine (15-methyl-hexadecanoyl, iso-C17)  (cytosol)

53. isoheptadecanoyl-glycerol-3-phosphate O-acyltransferase (G3PATI17), EC 2.3.1.15
   Glycerol 3-phosphate + fa11coa, Iso-C17:0 CoA Isoheptadecanoyl-CoA => 1-isoheptadecanoyl-sn-glycerol 3-phosphate (15-methyl-hexadecanoyl, iso-C17) + CoA  (cytosol)
   Genes: BUB10_RS09905 and BUB10_RS05755

54. isohexadecanoyl-1-acylglycerol-3-phosphate O-acyltransferase (ACOAAGPATI16), EC 2.3.1.51
   1-isohexadecanoyl-sn-glycerol 3-phosphate (14-methyl-pentadecanoyl, iso-C16) + fa6coa,Iso-C16:0 CoA Isohexadecanoyl-CoA => CoA + H+ + 1,2-diisohexadecanoyl-sn-glycerol 3-phosphate (14-methyl-pentadecanoyl, iso-C16)  (cytosol)
   Genes: BUB10_RS04110

55. isohexadecanoyl-phosphatidate cytidylyltransferase (DASYNI16), EC 2.7.7.41
   CTP + H+ + 1,2-diisohexadecanoyl-sn-glycerol 3-phosphate (14-methyl-pentadecanoyl, iso-C16) => CDP-1,2-diisohexadecanoylglycerol (14-methyl-pentadecanoyl, iso-C16) + Diphosphate  (cytosol)
   Genes: BUB10_RS08155

56. isohexadecanoyl-CDPdiacylglycerolsn-glycerol-3-phosphate 3-phosphatidyltransferase (PGSAI16), EC 2.7.8.5
   CDP-1,2-diisohexadecanoylglycerol (14-methyl-pentadecanoyl, iso-C16) + Glycerol 3-phosphate => CMP + H+ + Phosphatidylglycerophosphate (14-methylpentadecanoyl, iso-C16)  (cytosol)
   Genes: BUB10_RS06535

57. isohexadecanoyl-Phosphatidylglycerophosphate phosphohydrolase (PGPPI16), EC 3.1.3.27
   H2O + Phosphatidylglycerophosphate (14-methylpentadecanoyl, iso-C16) => Phosphatidylglycerol (14-methylpentadecanoyl, iso-C16) + phosphate  (cytosol)
   Genes: BUB10_RS08080

58. isohexadecanoyl-glycerol-3-phosphate O-acyltransferase (G3PATI16), EC 2.3.1.15
   Glycerol 3-phosphate + H+ + fa6coa,Iso-C16:0 CoA Isohexadecanoyl-CoA => 1-isohexadecanoyl-sn-glycerol 3-phosphate (14-methyl-pentadecanoyl, iso-C16) + CoA  (cytosol)
   Genes: BUB10_RS05755 and BUB10_RS09905

59. anteisopentadecanoyl-1-acylglycerol-3-phosphate O-acyltransferase (ACOAAGPATAI15), EC 2.3.1.51
   1-anteisopentadecanoyl-sn-glycerol 3-phosphate (12-methyl-tetradecanoyl, anteiso-C15) + fa4coa,Anteiso-C15:0 CoA Anteisopentadecanoyl-CoA => CoA + H+ + 1,2-dianteisopentadecanoyl-sn-glycerol 3-phosphate (12-methyl-tetradecanoyl, anteiso-C15)  (cytosol)
   Genes: BUB10_RS04110

60. anteisopentadecanoyl-phosphatidate cytidylyltransferase (DASYNAI15), EC 2.7.7.41
   CTP + H+ + 1,2-dianteisopentadecanoyl-sn-glycerol 3-phosphate (12-methyl-tetradecanoyl, anteiso-C15) => CDP-1,2-dianteisopentadecanoylglycerol (12-methyl-tetradecanoyl, anteiso-C15) + Diphosphate  (cytosol)
   Genes: BUB10_RS08155

61. anteisopentadecanoyl-CDPdiacylglycerolsn-glycerol-3-phosphate 3-phosphatidyltransferase (PGSAAI15), EC 2.7.8.5
   CDP-1,2-dianteisopentadecanoylglycerol (12-methyl-tetradecanoyl, anteiso-C15) + Glycerol 3-phosphate => CMP + H+ + Phosphatidylglycerophosphate (12-methyl-tetradecanoyl, anteiso-C15)  (cytosol)
   Genes: BUB10_RS06535

62. anteisopentadecanoyl-Phosphatidylglycerophosphate phosphohydrolase (PGPPAI15), EC 3.1.3.27
   H2O + Phosphatidylglycerophosphate (12-methyl-tetradecanoyl, anteiso-C15) => Phosphatidylglycerol (12-methyl-tetradecanoyl, anteiso-C15) + phosphate  (cytosol)
   Genes: BUB10_RS08080

63. anteisopentadecanoyl-glycerol-3-phosphate O-acyltransferase (G3PATAI15), EC 2.3.1.15
   fa4coa,Anteiso-C15:0 CoA Anteisopentadecanoyl-CoA + Glycerol 3-phosphate + H+ => 1-anteisopentadecanoyl-sn-glycerol 3-phosphate (12-methyl-tetradecanoyl, anteiso-C15) + CoA  (cytosol)
   Genes: BUB10_RS05755 and BUB10_RS09905

64. anteisoheptadecanoyl-1-acylglycerol-3-phosphate O-acyltransferase (ACOAAGPATAI17), EC 2.3.1.51
   1-anteisoheptadecanoyl-sn-glycerol 3-phosphate (14-methyl-hexadecanoyl, anteiso-C17) + fa12coa,Anteiso-C17:0 CoA Anteisoheptadecanoyl-CoA => CoA + 1,2-dianteisoheptadecanoyl-sn-glycerol 3-phosphate (14-methyl-hexadecanoyl, anteiso-C17)  (cytosol)
   Genes: BUB10_RS04110

65. anteisoheptadecanoyl-phosphatidate cytidylyltransferase (DASYNAI17), EC 2.7.7.41
   CTP + H+ + 1,2-dianteisoheptadecanoyl-sn-glycerol 3-phosphate (14-methyl-hexadecanoyl, anteiso-C17) => CDP-1,2-dianteisoheptadecanoylglycerol (14-methyl-hexadecanoyl, anteiso-C17) + Diphosphate  (cytosol)
   Genes: BUB10_RS08155

66. anteisoheptadecanoyl-CDPdiacylglycerolsn-glycerol-3-phosphate 3-phosphatidyltransferase (PGSAAI17), EC 2.7.8.5
   CDP-1,2-dianteisoheptadecanoylglycerol (14-methyl-hexadecanoyl, anteiso-C17) + Glycerol 3-phosphate => CMP + H+ + Phosphatidylglycerophosphate (14-methyl-hexadecanoyl, anteiso-C17)  (cytosol)
   Genes: BUB10_RS06535

67. anteisoheptadecanoyl-Phosphatidylglycerophosphate phosphohydrolase (PGPPAI17), EC 3.1.3.27
   H2O + Phosphatidylglycerophosphate (14-methyl-hexadecanoyl, anteiso-C17) => Phosphatidylglycerol (14-methyl-hexadecanoyl, anteiso-C17) + phosphate  (cytosol)
   Genes: BUB10_RS08080

68. anteisoheptadecanoyl-CDPdiacylglycerol-serine O-phosphatidyltransferase (PSSAAI17), EC 2.7.8.8
   CDP-1,2-dianteisoheptadecanoylglycerol (14-methyl-hexadecanoyl, anteiso-C17) + L-serine => CMP + H+ + Phosphatidylserine (14-methyl-hexadecanoyl, anteiso-C17)  (cytosol)

69. anteisoheptadecanoyl-phosphatidylserine decarboxylase (PSDAI17), EC 4.1.1.65
   H+ + Phosphatidylserine (14-methyl-hexadecanoyl, anteiso-C17) => CO2 + Phosphatidylethanolamine (14-methyl-hexadecanoyl, anteiso-C17)  (cytosol)

70. anteisoheptadecanoyl-glycerol-3-phosphate O-acyltransferase (G3PATAI17), EC 2.3.1.15
   fa12coa,Anteiso-C17:0 CoA Anteisoheptadecanoyl-CoA + Glycerol 3-phosphate => 1-anteisoheptadecanoyl-sn-glycerol 3-phosphate (14-methyl-hexadecanoyl, anteiso-C17) + CoA  (cytosol)
   Genes: BUB10_RS09905 and BUB10_RS05755

71. apolipoprotein N acyl transferase (APAT), EC 2.3.1.-
   Acetyl-CoA + H2O + 2,3,4,5-Tetrahydrodipicolinate <=> N Acetyl L 2 amino 6 oxopimelate + CoA  (cytosol)
   Genes: BUB10_RS07305

72. diacylglycerol kinase (n-C12:0) (DAGK120), EC 2.7.1.107
   1,2-Diacyl-sn-glycerol (didodecanoyl, n-C12:0) + ATP => ADP + H+ + 1,2-didodecanoyl-sn-glycerol 3-phosphate  (cytosol)
   Genes: BUB10_RS05595

73. CDP-diacylglycerol synthetase (n-C12:0) (DASYN120), EC 2.7.7.41
   CTP + H+ + 1,2-didodecanoyl-sn-glycerol 3-phosphate => CDP-1,2-didodecanoylglycerol + Diphosphate  (cytosol)
   Genes: BUB10_RS08155

74. Phosphatidylglycerol synthase (n-C12:0) (PGSA120), EC 2.7.8.5
   CDP-1,2-didodecanoylglycerol + Glycerol 3-phosphate => CMP + H+ + Phosphatidylglycerophosphate (didodecanoyl, n-C12:0)  (cytosol)
   Genes: BUB10_RS06535

75. phosphatidylglycerol phosphate phosphatase (n-C14:0) (PGPP120), EC 3.1.3.27
   H2O + Phosphatidylglycerophosphate (didodecanoyl, n-C12:0) => Phosphatidylglycerol (didodecanoyl, n-C12:0) + phosphate  (cytosol)
   Genes: BUB10_RS08080

76. diacylglycerol kinase (n-C14:0) (DAGK140), EC 2.7.1.107
   1,2-Diacyl-sn-glycerol (ditetradecanoyl, n-C14:0) + ATP => ADP + H+ + 1,2-ditetradecanoyl-sn-glycerol 3-phosphate  (cytosol)
   Genes: BUB10_RS05595

77. diacylglycerol kinase (n-C14:1) (DAGK141), EC 2.7.1.107
   1,2-Diacyl-sn-glycerol (ditetradec-7-enoyl, n-C14:1) + ATP => ADP + H+ + 1,2-ditetradec-7-enoyl-sn-glycerol 3-phosphate  (cytosol)
   Genes: BUB10_RS05595

78. CDP-diacylglycerol synthetase (n-C14:1) (DASYN141), EC 2.7.7.41
   CTP + H+ + 1,2-ditetradec-7-enoyl-sn-glycerol 3-phosphate => CDP-1,2-ditetradec-7-enoylglycerol + Diphosphate  (cytosol)
   Genes: BUB10_RS08155

79. Phosphatidylglycerol synthase (n-C14:1) (PGSA141), EC 2.7.8.5
   CDP-1,2-ditetradec-7-enoylglycerol + Glycerol 3-phosphate => CMP + H+ + Phosphatidylglycerophosphate (ditetradec-7-enoyl, n-C14:1)  (cytosol)
   Genes: BUB10_RS06535

80. phosphatidylglycerol phosphate phosphatase (n-C14:1) (PGPP141), EC 3.1.3.27
   H2O + Phosphatidylglycerophosphate (ditetradec-7-enoyl, n-C14:1) => Phosphatidylglycerol (ditetradec-7-enoyl, n-C14:1) + phosphate  (cytosol)
   Genes: BUB10_RS08080

81. diacylglycerol kinase (n-C16:0) (DAGK160), EC 2.7.1.107
   1,2-Diacyl-sn-glycerol (dihexadecanoyl, n-C16:0) + ATP => ADP + H+ + 1,2-dihexadecanoyl-sn-glycerol 3-phosphate  (cytosol)
   Genes: BUB10_RS05595

82. diacylglycerol kinase (n-C16:1) (DAGK161), EC 2.7.1.107
   1,2-Diacyl-sn-glycerol (dihexadec-9-enoyl, n-C16:1) + ATP => ADP + H+ + 1,2-dihexadec-9-enoyl-sn-glycerol 3-phosphate  (cytosol)
   Genes: BUB10_RS05595

83. CDP-diacylglycerol synthetase (n-C16:1) (DASYN161), EC 2.7.7.41
   CTP + H+ + 1,2-dihexadec-9-enoyl-sn-glycerol 3-phosphate => CDP-1,2-dihexadec-9-enoylglycerol + Diphosphate  (cytosol)
   Genes: BUB10_RS08155

84. Phosphatidylglycerol synthase (n-C16:1) (PGSA161), EC 2.7.8.5
   CDP-1,2-dihexadec-9-enoylglycerol + Glycerol 3-phosphate => CMP + H+ + Phosphatidylglycerophosphate (dihexadec-9-enoyl, n-C16:1)  (cytosol)
   Genes: BUB10_RS06535

85. phosphatidylglycerol phosphate phosphatase (n-C16:1) (PGPP161), EC 3.1.3.27
   H2O + Phosphatidylglycerophosphate (dihexadec-9-enoyl, n-C16:1) => Phosphatidylglycerol (dihexadec-9-enoyl, n-C16:1) + phosphate  (cytosol)
   Genes: BUB10_RS08080

86. diacylglycerol kinase (n-C18:0) (DAGK180), EC 2.7.1.107
   1,2-Diacyl-sn-glycerol (dioctadecanoyl, n-C18:0) + ATP => ADP + H+ + 1,2-dioctadecanoyl-sn-glycerol 3-phosphate  (cytosol)
   Genes: BUB10_RS05595

87. diacylglycerol kinase (n-C18:1) (DAGK181), EC 2.7.1.107
   1,2-Diacyl-sn-glycerol (dioctadec-11-enoyl, n-C18:1) + ATP => ADP + H+ + 1,2-dioctadec-11-enoyl-sn-glycerol 3-phosphate  (cytosol)
   Genes: BUB10_RS05595

88. CDP-diacylglycerol synthetase (n-C18:1) (DASYN181), EC 2.7.7.41
   CTP + H+ + 1,2-dioctadec-11-enoyl-sn-glycerol 3-phosphate => CDP-1,2-dioctadec-11-enoylglycerol + Diphosphate  (cytosol)
   Genes: BUB10_RS08155

89. Phosphatidylglycerol synthase (n-C18:1) (PGSA181), EC 2.7.8.5
   CDP-1,2-dioctadec-11-enoylglycerol + Glycerol 3-phosphate => CMP + H+ + Phosphatidylglycerophosphate (dioctadec-11-enoyl, n-C18:1)  (cytosol)
   Genes: BUB10_RS06535

90. phosphatidylglycerol phosphate phosphatase (n-C18:1) (PGPP181), EC 3.1.3.27
   H2O + Phosphatidylglycerophosphate (dioctadec-11-enoyl, n-C18:1) => Phosphatidylglycerol (dioctadec-11-enoyl, n-C18:1) + phosphate  (cytosol)
   Genes: BUB10_RS08080

91. glycerol-3-phosphate acyltransferase (C12:0) (G3PAT120), EC 2.3.1.15
   Dodecanoyl-ACP (n-C12:0ACP) + Glycerol 3-phosphate => 1-acyl-sn-glycerol 3-phosphate(2-) + acyl carrier protein  (cytosol)
   Genes: BUB10_RS09905 and BUB10_RS05755

92. 1-tetradecanoyl-sn-glycerol 3-phosphate O-acyltransferase (n-C12:0) (AGPAT120), EC 2.3.1.51
   1-acyl-sn-glycerol 3-phosphate(2-) + Dodecanoyl-ACP (n-C12:0ACP) => acyl carrier protein + 1,2-didodecanoyl-sn-glycerol 3-phosphate  (cytosol)
   Genes: BUB10_RS04110

93. glycerol-3-phosphate acyltransferase (C14:0) (G3PAT140), EC 2.3.1.15
   Glycerol 3-phosphate + Myristoyl-ACP (n-C14:0ACP) => 1-tetradecanoyl-sn-glycerol 3-phosphate + acyl carrier protein  (cytosol)
   Genes: BUB10_RS05755 and BUB10_RS09905

94. 1-tetradecanoyl-sn-glycerol 3-phosphate O-acyltransferase (n-C14:0) (AGPAT140), EC 2.3.1.51
   1-tetradecanoyl-sn-glycerol 3-phosphate + Myristoyl-ACP (n-C14:0ACP) => acyl carrier protein + 1,2-ditetradecanoyl-sn-glycerol 3-phosphate  (cytosol)
   Genes: BUB10_RS04110

95. glycerol-3-phosphate acyltransferase (C14:1) (G3PAT141), EC 2.3.1.15
   Glycerol 3-phosphate + cis-tetradec-7-enoyl-[acyl-carrier protein] (n-C14:1) => 1-tetradec-7-enoyl-sn-glycerol 3-phosphate + acyl carrier protein  (cytosol)
   Genes: BUB10_RS05755 and BUB10_RS09905

96. 1-tetradec-7-enoyl-sn-glycerol 3-phosphate O-acyltransferase (n-C14:1) (AGPAT141), EC 2.3.1.51
   1-tetradec-7-enoyl-sn-glycerol 3-phosphate + cis-tetradec-7-enoyl-[acyl-carrier protein] (n-C14:1) => acyl carrier protein + 1,2-ditetradec-7-enoyl-sn-glycerol 3-phosphate  (cytosol)
   Genes: BUB10_RS04110

97. glycerol-3-phosphate acyltransferase (C16:0) (G3PAT160), EC 2.3.1.15
   Glycerol 3-phosphate + Palmitoyl-ACP (n-C16:0ACP) => 1-hexadecanoyl-sn-glycerol 3-phosphate + acyl carrier protein  (cytosol)
   Genes: BUB10_RS09905 and BUB10_RS05755

98. 1-hexadecanoyl-sn-glycerol 3-phosphate O-acyltransferase (n-C16:0) (AGPAT160), EC 2.3.1.51
   1-hexadecanoyl-sn-glycerol 3-phosphate + Palmitoyl-ACP (n-C16:0ACP) => acyl carrier protein + 1,2-dihexadecanoyl-sn-glycerol 3-phosphate  (cytosol)
   Genes: BUB10_RS04110

99. glycerol-3-phosphate acyltransferase (C16:1) (G3PAT161), EC 2.3.1.15
   Glycerol 3-phosphate + cis-hexadec-9-enoyl-[acyl-carrier protein] (n-C16:1) => 1-hexadec-9-enoyl-sn-glycerol 3-phosphate + acyl carrier protein  (cytosol)
   Genes: BUB10_RS09905 and BUB10_RS05755

100. 1-hexadec-7-enoyl-sn-glycerol 3-phosphate O-acyltransferase (n-C16:1) (AGPAT161), EC 2.3.1.51
   1-hexadec-9-enoyl-sn-glycerol 3-phosphate + cis-hexadec-9-enoyl-[acyl-carrier protein] (n-C16:1) => acyl carrier protein + 1,2-dihexadec-9-enoyl-sn-glycerol 3-phosphate  (cytosol)
   Genes: BUB10_RS04110

101. glycerol-3-phosphate acyltransferase (C18:0) (G3PAT180), EC 2.3.1.15
   Glycerol 3-phosphate + Octadecanoyl-ACP (n-C18:0ACP) => 1-octadecanoyl-sn-glycerol 3-phosphate + acyl carrier protein  (cytosol)
   Genes: BUB10_RS05755 and BUB10_RS09905

102. 1-octadecanoyl-sn-glycerol 3-phosphate O-acyltransferase (n-C18:0) (AGPAT180), EC 2.3.1.51
   1-octadecanoyl-sn-glycerol 3-phosphate + Octadecanoyl-ACP (n-C18:0ACP) => acyl carrier protein + 1,2-dioctadecanoyl-sn-glycerol 3-phosphate  (cytosol)
   Genes: BUB10_RS04110

103. glycerol-3-phosphate acyltransferase (C18:1) (G3PAT181), EC 2.3.1.15
   Glycerol 3-phosphate + cis-octadec-11-enoyl-[acyl-carrier protein] (n-C18:1) => 1-octadec-11-enoyl-sn-glycerol 3-phosphate + acyl carrier protein  (cytosol)
   Genes: BUB10_RS09905 and BUB10_RS05755

104. 1-octadec-7-enoyl-sn-glycerol 3-phosphate O-acyltransferase (n-C18:1) (AGPAT181), EC 2.3.1.51
   1-octadec-11-enoyl-sn-glycerol 3-phosphate + cis-octadec-11-enoyl-[acyl-carrier protein] (n-C18:1) => acyl carrier protein + 1,2-dioctadec-11-enoyl-sn-glycerol 3-phosphate  (cytosol)
   Genes: BUB10_RS04110

105. glycerol-3-phosphate cytidylyltransferase (G3PCT), EC 2.7.7.39
   CTP + Glycerol 3-phosphate + H+ => CDPglycerol + Diphosphate  (cytosol)

106. Glycerol-3-Phosphate Dehydrogenase (NAD) (G3PD1), EC 1.1.1.94
   Glycerol 3-phosphate + NAD+ <=> Dihydroxyacetone phosphate + H+ + NADH  (cytosol)
   Genes: BUB10_RS07330

107. glycerol-3-phosphate dehydrogenase (NADP) (G3PD2), EC 1.1.1.94
   Glycerol 3-phosphate + NADP+ => Dihydroxyacetone phosphate + H+ + NADPH  (cytosol)
   Genes: BUB10_RS07330

108. anteisoheptadecanoyl-Diacylglycerol kinase (IAHDGK), EC 2.7.1.107
   1,2-Dianteisoheptadecanoyl-sn-glycerol + ATP => ADP + H+ + 1,2-dianteisoheptadecanoyl-sn-glycerol 3-phosphate (14-methyl-hexadecanoyl, anteiso-C17)  (cytosol)
   Genes: BUB10_RS05595

109. anteisopentadecanoyl-Diacylglycerol kinase (IAPDGK), EC 2.7.1.107
   1,2-Dianteisopentadecanoyl-sn-glycerol + ATP => ADP + H+ + 1,2-dianteisopentadecanoyl-sn-glycerol 3-phosphate (12-methyl-tetradecanoyl, anteiso-C15)  (cytosol)
   Genes: BUB10_RS05595

110. isoheptadecanoyl-Diacylglycerol kinase (IHDGK), EC 2.7.1.107
   1,2-Diisoheptadecanoyl-sn-glycerol + ATP => ADP + H+ + 1,2-diisoheptadecanoyl-sn-glycerol 3-phosphate (15-methyl-hexadecanoyl, iso-C17)  (cytosol)
   Genes: BUB10_RS05595

111. isohexadecanoyl-Diacylglycerol kinase (IHXDGK), EC 2.7.1.107
   1,2-Diisohexadecanoyl-sn-glycerol + ATP => ADP + H+ + 1,2-diisohexadecanoyl-sn-glycerol 3-phosphate (14-methyl-pentadecanoyl, iso-C16)  (cytosol)
   Genes: BUB10_RS05595

112. isopentadecanoyl-Diacylglycerol kinase (IPDGK), EC 2.7.1.107
   1,2-Diisopentadecanoyl-sn-glycerol + ATP => ADP + H+ + 1,2-diisopentadecanoyl-sn-glycerol 3-phosphate (13-methyl-tetradecanoyl, iso-C15)  (cytosol)
   Genes: BUB10_RS05595

113. isotetradecanoyl-Diacylglycerol kinase (ITDGK), EC 2.7.1.107
   1,2-Diisotetradecanoyl-sn-glycerol + ATP => ADP + H+ + 1,2-diisotetradecanoyl-sn-glycerol 3-phosphate (12-methyl-tridecanoyl, iso-C14)  (cytosol)
   Genes: BUB10_RS05595

Genes: BUB10_RS09010, BUB10_RS04110, BUB10_RS07305, BUB10_RS00750, BUB10_RS00760, BUB10_RS05595, BUB10_RS08155, BUB10_RS09905, BUB10_RS05755, BUB10_RS07330, BUB10_RS00175, BUB10_RS08080, BUB10_RS06535